Transport, extracellular in Clostridium colicanis 209318 (part 3 of 3)
Subsystem of AGORA2 Clostridium colicanis 209318, a genome-scale metabolic model of Clostridium colicanis 209318, version 2.01. It holds 469 reactions and 131 genes.

- Nisoldipine (M5) [cytosol] -> Nisoldipine (M5) [extracellular space]. beta-glucuronidase reaction product export Nisoldipine (M5), no gene assigned.
- H+ [extracellular space] + Norverapamil Glucuronide [extracellular space] -> H+ [cytosol] + Norverapamil Glucuronide [cytosol]. Glucuronate transport in via proton symport Norverapamil Glucuronide, no gene assigned.
- Norverapamil [cytosol] -> Norverapamil [extracellular space]. beta-glucuronidase reaction product export Norverapamil, no gene assigned.
- N-Hydroxylated Phenacetin Glucuronide [extracellular space] + H+ [extracellular space] -> N-Hydroxylated Phenacetin Glucuronide [cytosol] + H+ [cytosol]. Glucuronate transport in via proton symport N-Hydroxylated Phenacetin Glucuronide, no gene assigned.
- N-Hydroxylated Phenacetin [cytosol] -> N-Hydroxylated Phenacetin [extracellular space]. beta-glucuronidase reaction product export N-Hydroxylated Phenacetin, no gene assigned.
- O2 [extracellular space] -> O2 [cytosol]. O2 transport in via diffusion, no gene assigned.
- H+ [extracellular space] + O-Desmethylepigalantamine Glucuronide [extracellular space] -> H+ [cytosol] + O-Desmethylepigalantamine Glucuronide [cytosol]. Glucuronate transport in via proton symport O-Desmethylepigalantamine Glucuronide, no gene assigned.
- O-Desmethylepigalantamine [cytosol] -> O-Desmethylepigalantamine [extracellular space]. beta-glucuronidase reaction product export O-Desmethylepigalantamine, no gene assigned.
- H+ [extracellular space] + O-Desmethylgalantamine Glucuronide [extracellular space] -> H+ [cytosol] + O-Desmethylgalantamine Glucuronide [cytosol]. Glucuronate transport in via proton symport O-Desmethylgalantamine Glucuronide, no gene assigned.
- O-Desmethylgalantamine [cytosol] -> O-Desmethylgalantamine [extracellular space]. beta-glucuronidase reaction product export O-Desmethylgalantamine, no gene assigned.
- H+ [extracellular space] + Etravarine Monohydroxylated Glucuronide (M7) [extracellular space] -> H+ [cytosol] + Etravarine Monohydroxylated Glucuronide (M7) [cytosol]. Glucuronate transport in via proton symport Etravarine Monohydroxylated Glucuronide (M7), no gene assigned.
- Etravarine Monohydroxylated (M1, M2, M3) [cytosol] -> Etravarine Monohydroxylated (M1, M2, M3) [extracellular space]. beta-glucuronidase reaction product export Etravarine Monohydroxylated (M1  M2  M3), no gene assigned.
- H+ [extracellular space] + Phenobarbital O-Glucuronide [extracellular space] -> H+ [cytosol] + Phenobarbital O-Glucuronide [cytosol]. Glucuronate transport in via proton symport Phenobarbital O-Glucuronide, no gene assigned.
- P-Hydroxyphenobarbital [cytosol] -> P-Hydroxyphenobarbital [extracellular space]. beta-glucuronidase reaction product export P-Hydroxyphenobarbital, no gene assigned.
- ATP [cytosol] + H2O [cytosol] + Lead [cytosol] -> ADP [cytosol] + H+ [cytosol] + Lead [extracellular space] + phosphate [cytosol]. Lead (Pb+2) ABC transporter, encoded by HMPREF1092_RS11200 or HMPREF1092_RS09825 or HMPREF1092_RS09955 or HMPREF1092_RS00980.
- H+ [extracellular space] + L-phenylalanine [extracellular space] <-> H+ [cytosol] + L-phenylalanine [cytosol]. L-phenylalanine reversible transport via proton symport, no gene assigned.
- H+ [extracellular space] + 3-(3-Hydroxyphenyl)Propionate Glucuronide [extracellular space] -> H+ [cytosol] + 3-(3-Hydroxyphenyl)Propionate Glucuronide [cytosol]. Glucuronate transport in via proton symport 3-(3-Hydroxyphenyl)Propionate Glucuronide, no gene assigned.
- p-hydroxyphenylpropionic acid [cytosol] -> p-hydroxyphenylpropionic acid [extracellular space]. beta-glucuronidase reaction product export 3-(3-hydroxyphenyl)propionate, no gene assigned.
- H+ [extracellular space] + Phenacetin Glucuronide [extracellular space] -> H+ [cytosol] + Phenacetin Glucuronide [cytosol]. Glucuronate transport in via proton symport Phenacetin Glucuronide, no gene assigned.
- ATP [cytosol] + H2O [cytosol] + phosphate [extracellular space] -> ADP [cytosol] + H+ [cytosol] + 2 phosphate [cytosol]. phosphate transport via ABC system (EC 3.6.3.27), encoded by (HMPREF1092_RS11950 or HMPREF1092_RS04595) and (HMPREF1092_RS04585 or HMPREF1092_RS11960) and (HMPREF1092_RS11955 or HMPREF1092_RS04590) and (HMPREF1092_RS11965 or HMPREF1092_RS04580).
- H+ [extracellular space] + phosphate [extracellular space] -> H+ [cytosol] + phosphate [cytosol]. PIt6b irreversible, encoded by HMPREF1092_RS07795.
- 3 Sodium [extracellular space] + phosphate [extracellular space] -> 3 Sodium [cytosol] + phosphate [cytosol]. PIt7ir, encoded by HMPREF1092_RS11600.
- H+ [cytosol] + Diphosphate [cytosol] -> H+ [extracellular space] + Diphosphate [extracellular space]. Diphosphate export via proton symport, encoded by HMPREF1092_RS07795.
- H+ [extracellular space] + Probenecid Acyl Beta-D-Glucuronide [extracellular space] -> H+ [cytosol] + Probenecid Acyl Beta-D-Glucuronide [cytosol]. Glucuronate transport in via proton symport Probenecid Acyl Beta-D-Glucuronide, no gene assigned.
- Probenecid [cytosol] -> Probenecid [extracellular space]. beta-glucuronidase reaction product export Probenecid, no gene assigned.
- H+ [extracellular space] + Prontosil Glucuronide [extracellular space] -> H+ [cytosol] + Prontosil Glucuronide [cytosol]. Glucuronate transport in via proton symport Prontosil Glucuronide, no gene assigned.
- Prontosil [cytosol] -> Prontosil [extracellular space]. beta-glucuronidase reaction product export Prontosil, no gene assigned.
- H+ [extracellular space] + Propranolol Glucuronide [extracellular space] -> H+ [cytosol] + Propranolol Glucuronide [cytosol]. Glucuronate transport in via proton symport Propranolol Glucuronide, no gene assigned.
- Propranolol [cytosol] -> Propranolol [extracellular space]. beta-glucuronidase reaction product export Propranolol, no gene assigned.
- ATP [cytosol] + H2O [cytosol] + L-proline [extracellular space] -> ADP [cytosol] + H+ [cytosol] + phosphate [cytosol] + L-proline [cytosol]. L-proline transport via ABC system, encoded by HMPREF1092_RS08400.
- H+ [extracellular space] + Paroxetine Mii Glucuronide [extracellular space] -> H+ [cytosol] + Paroxetine Mii Glucuronide [cytosol]. Glucuronate transport in via proton symport Paroxetine Mii Glucuronide, no gene assigned.
- Paroxetine Mii [cytosol] -> Paroxetine Mii [extracellular space]. beta-glucuronidase reaction product export Paroxetine Mii, no gene assigned.
- H+ [extracellular space] + Paroxetine Mi Glucuronide [extracellular space] -> H+ [cytosol] + Paroxetine Mi Glucuronide [cytosol]. Glucuronate transport in via proton symport Paroxetine Mi Glucuronide, no gene assigned.
- Paroxetine Mi [cytosol] -> Paroxetine Mi [extracellular space]. beta-glucuronidase reaction product export Paroxetine Mi, no gene assigned.
- Ornithine [cytosol] + Putrescine [extracellular space] <-> Ornithine [extracellular space] + Putrescine [cytosol]. putrescine/ornithine antiporter, encoded by HMPREF1092_RS13665 or HMPREF1092_RS15280.
- L-arginine [extracellular space] + Ornithine [cytosol] <-> L-arginine [cytosol] + Ornithine [extracellular space]. Y+Lat2 Utilized Transport, encoded by HMPREF1092_RS09180 or HMPREF1092_RS09530 or HMPREF1092_RS13715.
- ATP [cytosol] + H2O [cytosol] + Putrescine [extracellular space] -> ADP [cytosol] + H+ [cytosol] + phosphate [cytosol] + Putrescine [cytosol]. Putrescine-ABC transport (EC 3.6.3.31), encoded by HMPREF1092_RS06800 and HMPREF1092_RS06790 and unknown genes and HMPREF1092_RS06795 and unknown gene and HMPREF1092_RS06805.
- H+ [extracellular space] + Putrescine [extracellular space] -> H+ [cytosol] + Putrescine [cytosol]. putrescine transport in via proton symport, encoded by HMPREF1092_RS15280 or HMPREF1092_RS13665.
- H+ [extracellular space] + pitavastatin-glucuronide [extracellular space] -> H+ [cytosol] + pitavastatin-glucuronide [cytosol]. Glucuronate transport in via proton symport pitavastatin-glucuronide, no gene assigned.
- pitavastatin [cytosol] -> pitavastatin [extracellular space]. beta-glucuronidase reaction product export pitavastatin, no gene assigned.
- H+ [extracellular space] + pravastatin glucuronide [extracellular space] -> H+ [cytosol] + pravastatin glucuronide [cytosol]. Glucuronate transport in via proton symport pravastatin glucuronide, no gene assigned.
- pravastatin [cytosol] -> pravastatin [extracellular space]. beta-glucuronidase reaction product export pravastatin, no gene assigned.
- H+ [extracellular space] + Lactam N-Glucuronide Of R406 [extracellular space] -> H+ [cytosol] + Lactam N-Glucuronide Of R406 [cytosol]. Glucuronate transport in via proton symport Lactam N-Glucuronide Of R406, no gene assigned.
- R406 [cytosol] -> R406 [extracellular space]. beta-glucuronidase reaction product export R406, no gene assigned.
- H+ [extracellular space] + Glucuronide R529 [extracellular space] -> H+ [cytosol] + Glucuronide R529 [cytosol]. Glucuronate transport in via proton symport Glucuronide R529, no gene assigned.
- R529 [cytosol] -> R529 [extracellular space]. beta-glucuronidase reaction product export R529, no gene assigned.
- Regorafenib [cytosol] -> Regorafenib [extracellular space]. beta-glucuronidase reaction product export regorafenib, no gene assigned.
- H+ [extracellular space] + Repaglinide Acyl-Beta-D-Glucuronide [extracellular space] -> H+ [cytosol] + Repaglinide Acyl-Beta-D-Glucuronide [cytosol]. Glucuronate transport in via proton symport Repaglinide Acyl-Beta-D-Glucuronide, no gene assigned.
- Repaglinide [cytosol] -> Repaglinide [extracellular space]. beta-glucuronidase reaction product export Repaglinide, no gene assigned.
- H+ [extracellular space] + Riboflavin [extracellular space] <-> H+ [cytosol] + Riboflavin [cytosol]. riboflavin transport in via proton symport reversible, encoded by HMPREF1092_RS10395.
- H+ [extracellular space] + L-Rhamnose [extracellular space] <-> H+ [cytosol] + L-Rhamnose [cytosol]. L-rhamnose transport via proton symport, no gene assigned.
- H+ [extracellular space] + SKF 104557 Carbamyl Glucuronide [extracellular space] -> H+ [cytosol] + SKF 104557 Carbamyl Glucuronide [cytosol]. Glucuronate transport in via proton symport SKF 104557 Carbamyl Glucuronide, no gene assigned.
- SKF 104557 (N-Despropyl Ropinirole) [cytosol] -> SKF 104557 (N-Despropyl Ropinirole) [extracellular space]. beta-glucuronidase reaction product export SKF 104557  (N-Despropyl Ropinirole), no gene assigned.
- H+ [extracellular space] + SKF 96990 Glucuronide [extracellular space] -> H+ [cytosol] + SKF 96990 Glucuronide [cytosol]. Glucuronate transport in via proton symport SKF 96990 Glucuronide, no gene assigned.
- SKF 96990 [cytosol] -> SKF 96990 [extracellular space]. beta-glucuronidase reaction product export SKF 96990, no gene assigned.
- H+ [extracellular space] + SKF 89124 Glucuronide [extracellular space] -> H+ [cytosol] + SKF 89124 Glucuronide [cytosol]. Glucuronate transport in via proton symport SKF 89124 Glucuronide, no gene assigned.
- Hydroxy Ropinirole [cytosol] -> Hydroxy Ropinirole [extracellular space]. beta-glucuronidase reaction product export Hydroxy Ropinirole, no gene assigned.
- H+ [extracellular space] + rosuvastatin-glucuronide [extracellular space] -> H+ [cytosol] + rosuvastatin-glucuronide [cytosol]. Glucuronate transport in via proton symport rosuvastatin-glucuronide, no gene assigned.
- rosuvastatin [cytosol] -> rosuvastatin [extracellular space]. beta-glucuronidase reaction product export rosuvastatin, no gene assigned.
- R-6-Hydroxywarfarin Glucuronate [extracellular space] + H+ [extracellular space] -> R-6-Hydroxywarfarin Glucuronate [cytosol] + H+ [cytosol]. Glucuronate transport in via proton symport R-6-Hydroxywarfarin Glucuronate, no gene assigned.
- R-6-Hydroxywarfarin [cytosol] -> R-6-Hydroxywarfarin [extracellular space]. beta-glucuronidase reaction product export R-6-Hydroxywarfarin, no gene assigned.
- R-7-Hydroxy Warfarin Glucuronate [extracellular space] + H+ [extracellular space] -> R-7-Hydroxy Warfarin Glucuronate [cytosol] + H+ [cytosol]. Glucuronate transport in via proton symport R-7-Hydroxy Warfarin Glucuronate, no gene assigned.
- R-7-Hydroxywarfarin [cytosol] -> R-7-Hydroxywarfarin [extracellular space]. beta-glucuronidase reaction product export R-7-Hydroxywarfarin, no gene assigned.
- R-8-Hydroxywarfarin Glucuronate [extracellular space] + H+ [extracellular space] -> R-8-Hydroxywarfarin Glucuronate [cytosol] + H+ [cytosol]. Glucuronate transport in via proton symport R-8-Hydroxywarfarin Glucuronate, no gene assigned.
- R-8-Hydroxywarfarin [cytosol] -> R-8-Hydroxywarfarin [extracellular space]. beta-glucuronidase reaction product export R-8-Hydroxywarfarin, no gene assigned.
- Phosphoenolpyruvate [cytosol] + Salicin [extracellular space] -> Pyruvate [cytosol] + Salicin 6-phosphate [cytosol]. salicin transport via PEP:Pyr PTS, encoded by (HMPREF1092_RS00385 or HMPREF1092_RS11550) and (HMPREF1092_RS13910 or HMPREF1092_RS08520) and unknown gene and (HMPREF1092_RS13910 or HMPREF1092_RS08520) and (HMPREF1092_RS13910 or HMPREF1092_RS08520).
- Phosphoenolpyruvate [cytosol] + D-glucitol [extracellular space] -> Pyruvate [cytosol] + D-Sorbitol 6-phosphate [cytosol]. D sorbitol transport via PEPPyr PTS, encoded by unknown gene and (HMPREF1092_RS00385 or HMPREF1092_RS11550) and unknown genes.
- Sb-611855 (Intermediate Of M3) [cytosol] -> Sb-611855 (Intermediate Of M3) [extracellular space]. beta-glucuronidase reaction product export Sb-611855 (Intermediate Of M3), no gene assigned.
- Sb_Y (Intermediate Of M4) [cytosol] -> Sb_Y (Intermediate Of M4) [extracellular space]. beta-glucuronidase reaction product export Sb_Y (Intermediate Of M4), no gene assigned.
- H+ [extracellular space] + SCH 488128 [extracellular space] -> H+ [cytosol] + SCH 488128 [cytosol]. Glucuronate transport in via proton symport SCH 488128, no gene assigned.
- H+ [extracellular space] + SCH 57871 Glucuronide [extracellular space] -> H+ [cytosol] + SCH 57871 Glucuronide [cytosol]. Glucuronate transport in via proton symport SCH 57871 Glucuronide, no gene assigned.
- SCH 57871 [cytosol] -> SCH 57871 [extracellular space]. beta-glucuronidase reaction product export SCH 57871, no gene assigned.
- H+ [extracellular space] + L-serine [extracellular space] <-> H+ [cytosol] + L-serine [cytosol]. L-serine reversible transport via proton symport, no gene assigned.
- H+ [extracellular space] + Nw 1689 Acyl Glucuronide [extracellular space] -> H+ [cytosol] + Nw 1689 Acyl Glucuronide [cytosol]. Glucuronate transport in via proton symport Nw 1689 Acyl Glucuronide, no gene assigned.
- Nw 1689 (N-Dealkylated Safinamide) [cytosol] -> Nw 1689 (N-Dealkylated Safinamide) [extracellular space]. beta-glucuronidase reaction product export Nw 1689 (N-Dealkylated Safinamide), no gene assigned.
- H+ [extracellular space] + Sulfathiazole Glucuronide [extracellular space] -> H+ [cytosol] + Sulfathiazole Glucuronide [cytosol]. Glucuronate transport in via proton symport Sulfathiazole Glucuronide, no gene assigned.
- Sulfathiazole [cytosol] -> Sulfathiazole [extracellular space]. beta-glucuronidase reaction product export Sulfathiazole, no gene assigned.
- H+ [extracellular space] + simvastatin-acyl-glucuronide [extracellular space] -> H+ [cytosol] + simvastatin-acyl-glucuronide [cytosol]. Glucuronate transport in via proton symport simvastatin-acyl-glucuronide, no gene assigned.
- H+ [extracellular space] + 2-Sulfamoylacetylphenol Glucuronide [extracellular space] -> H+ [cytosol] + 2-Sulfamoylacetylphenol Glucuronide [cytosol]. Glucuronate transport in via proton symport 2-Sulfamoylacetylphenol Glucuronide, no gene assigned.
- 2-Sulfamoylacetylphenol [cytosol] -> 2-Sulfamoylacetylphenol [extracellular space]. beta-glucuronidase reaction product export 2-Sulfamoylacetylphenol, no gene assigned.
- simvastatin dihydroxy acid form [cytosol] -> simvastatin dihydroxy acid form [extracellular space]. beta-glucuronidase reaction product export simvastatin dihydroxy acid form, no gene assigned.
- H+ [extracellular space] + SN38 glucuronide [extracellular space] -> H+ [cytosol] + SN38 glucuronide [cytosol]. Glucuronate transport in via proton symport SN38 glucuronide, no gene assigned.
- SN-38 [cytosol] -> SN-38 [extracellular space]. beta-glucuronidase reaction product export SN-38 (active metabolite of irinotecan), no gene assigned.
- H+ [extracellular space] + sulfate [extracellular space] <-> H+ [cytosol] + sulfate [cytosol]. sulfate transport in via proton symport, encoded by HMPREF1092_RS13635 or HMPREF1092_RS10185.
- ATP [cytosol] + H2O [cytosol] + Spermidine [extracellular space] -> ADP [cytosol] + H+ [cytosol] + phosphate [cytosol] + Spermidine [cytosol]. spermidine transport via ABC system (EC 3.6.3.31), encoded by unknown gene and HMPREF1092_RS06800 and HMPREF1092_RS06790 and HMPREF1092_RS06805 and HMPREF1092_RS06795 and unknown genes.
- H+ [extracellular space] + Sulfinpyrazone Glucuronide [extracellular space] -> H+ [cytosol] + Sulfinpyrazone Glucuronide [cytosol]. Glucuronate transport in via proton symport Sulfinpyrazone Glucuronide, no gene assigned.
- H+ [extracellular space] + Sulfinpyrazone Sulfone Glucuronide [extracellular space] -> H+ [cytosol] + Sulfinpyrazone Sulfone Glucuronide [cytosol]. Glucuronate transport in via proton symport Sulfinpyrazone Sulfone Glucuronide, no gene assigned.
- Sulfinpyrazone Sulfone [cytosol] -> Sulfinpyrazone Sulfone [extracellular space]. beta-glucuronidase reaction product export Sulfinpyrazone Sulfone, no gene assigned.
- Sulfinpyrazone [cytosol] -> Sulfinpyrazone [extracellular space]. beta-glucuronidase reaction product export Sulfinpyrazone, no gene assigned.
- H+ [extracellular space] + Sitagliptin M3 (Ether Glucuronide Conjugate Of A Hydroxylated Derivative) [extracellular space] -> H+ [cytosol] + Sitagliptin M3 (Ether Glucuronide Conjugate Of A Hydroxylated Derivative) [cytosol]. Glucuronate transport in via proton symport Sitagliptin M3 (Ether Glucuronide Conjugate Of A Hydroxylated Derivative), no gene assigned.
- H+ [extracellular space] + Sitagliptin M4 (N-Carbomyl Glucuronide Conjugate) [extracellular space] -> H+ [cytosol] + Sitagliptin M4 (N-Carbomyl Glucuronide Conjugate) [cytosol]. Glucuronate transport in via proton symport Sitagliptin M4 (N-Carbomyl Glucuronide Conjugate), no gene assigned.
- Sitagliptin [cytosol] -> Sitagliptin [extracellular space]. beta-glucuronidase reaction product export Sitagliptin, no gene assigned.
- H+ [extracellular space] + Succinate [extracellular space] <-> H+ [cytosol] + Succinate [cytosol]. succinate transport via proton symport, no gene assigned.
- Phosphoenolpyruvate [cytosol] + Sucrose [extracellular space] -> Pyruvate [cytosol] + Sucrose 6-phosphate [cytosol]. sucrose transport via PEP:Pyr PTS (EC 2.7.1.69), encoded by unknown gene and (HMPREF1092_RS00385 or HMPREF1092_RS11550) and unknown genes.
- ATP [cytosol] + H2O [cytosol] + sulfoacetate [extracellular space] -> ADP [cytosol] + H+ [cytosol] + phosphate [cytosol] + sulfoacetate [cytosol]. sulfoacetate transport via ABC system, encoded by HMPREF1092_RS05100 and HMPREF1092_RS05105 and HMPREF1092_RS05110.
- S-4-Hydroxywarfarin Glucuronate [extracellular space] + H+ [extracellular space] -> S-4-Hydroxywarfarin Glucuronate [cytosol] + H+ [cytosol]. Glucuronate transport in via proton symport S-4-Hydroxywarfarin Glucuronate, no gene assigned.
- S-4-Hydroxywarfarin [cytosol] -> S-4-Hydroxywarfarin [extracellular space]. beta-glucuronidase reaction product export S-4-Hydroxywarfarin, no gene assigned.
- S-6-Hydroxywarfarin Glucuronate [extracellular space] + H+ [extracellular space] -> S-6-Hydroxywarfarin Glucuronate [cytosol] + H+ [cytosol]. Glucuronate transport in via proton symport S-6-Hydroxywarfarin Glucuronate, no gene assigned.
- S-6-Hydroxywarfarin [cytosol] -> S-6-Hydroxywarfarin [extracellular space]. beta-glucuronidase reaction product export S-6-Hydroxywarfarin, no gene assigned.
- H+ [extracellular space] + N-(2-Methyl-3-Chlorophenyl)-Anthranilic Acid [extracellular space] -> H+ [cytosol] + N-(2-Methyl-3-Chlorophenyl)-Anthranilic Acid [cytosol]. Glucuronate transport in via proton symport N-(2-Methyl-3-Chlorophenyl)-Anthranilic Acid, no gene assigned.
- ATP [cytosol] + H2O [cytosol] + Taurine [extracellular space] -> ADP [cytosol] + H+ [cytosol] + phosphate [cytosol] + Taurine [cytosol]. taurine transport via ABC system (EC 3.6.3.36), encoded by HMPREF1092_RS05110 and HMPREF1092_RS05105 and HMPREF1092_RS05100.
- H+ [extracellular space] + Troglitazone Glucuronide [extracellular space] -> H+ [cytosol] + Troglitazone Glucuronide [cytosol]. Glucuronate transport in via proton symport Troglitazone Glucuronide, no gene assigned.
- Troglitazone [cytosol] -> Troglitazone [extracellular space]. beta-glucuronidase reaction product export Troglitazone, no gene assigned.
- H+ [cytosol] + Thiamin [extracellular space] <-> H+ [extracellular space] + Thiamin [cytosol]. Thiamine Transport in via Proton Antiport, no gene assigned.
- thiomethyl-sulphoxide-conjugate-acetaminophen [cytosol] -> thiomethyl-sulphoxide-conjugate-acetaminophen [extracellular space]. beta-glucuronidase reaction product export thiomethyl-sulphoxide-conjugate-acetaminophen, no gene assigned.
- Tolfenamic Acid 1A [cytosol] -> Tolfenamic Acid 1A [extracellular space]. beta-glucuronidase reaction product export Tolfenamic Acid 1A, no gene assigned.
- Tolfenamic Acid 1B [cytosol] -> Tolfenamic Acid 1B [extracellular space]. beta-glucuronidase reaction product export Tolfenamic Acid 1B, no gene assigned.
- Tolfenamic Acid 1X [cytosol] -> Tolfenamic Acid 1X [extracellular space]. beta-glucuronidase reaction product export Tolfenamic Acid 1X, no gene assigned.
- Tolfenamic Acid 2A [cytosol] -> Tolfenamic Acid 2A [extracellular space]. beta-glucuronidase reaction product export Tolfenamic Acid 2A, no gene assigned.
- Tolfenamic Acid 2 [cytosol] -> Tolfenamic Acid 2 [extracellular space]. beta-glucuronidase reaction product export Tolfenamic Acid 2, no gene assigned.
- Tolfenamic Acid 3 [cytosol] -> Tolfenamic Acid 3 [extracellular space]. beta-glucuronidase reaction product export Tolfenamic Acid 3, no gene assigned.
- Tolfenamic Acid 4 [cytosol] -> Tolfenamic Acid 4 [extracellular space]. beta-glucuronidase reaction product export Tolfenamic Acid 4, no gene assigned.
- H+ [extracellular space] + N-(2-Hydroxymethyl-3-Chlorophenyl)-Anthranilic Acid [extracellular space] -> H+ [cytosol] + N-(2-Hydroxymethyl-3-Chlorophenyl)-Anthranilic Acid [cytosol]. Glucuronate transport in via proton symport N-(2-Hydroxymethyl-3-Chlorophenyl)-Anthranilic Acid, no gene assigned.
- H+ [extracellular space] + N-(2-Hydroxymethyl-3-Chloro-4-Hydroxyphenyl)-Anthranilic Acid [extracellular space] -> H+ [cytosol] + N-(2-Hydroxymethyl-3-Chloro-4-Hydroxyphenyl)-Anthranilic Acid [cytosol]. Glucuronate transport in via proton symport N-(2-Hydroxymethyl-3-Chloro-4-Hydroxyphenyl)-Anthranilic Acid, no gene assigned.
- H+ [extracellular space] + N-(2-Formyl-3-Chlorophenyl) Anthranilic Acid [extracellular space] -> H+ [cytosol] + N-(2-Formyl-3-Chlorophenyl) Anthranilic Acid [cytosol]. Glucuronate transport in via proton symport N-(2-Formyl-3-Chlorophenyl) Anthranilic Acid, no gene assigned.
- H+ [extracellular space] + Tolfenamic Acid M4A [extracellular space] -> H+ [cytosol] + Tolfenamic Acid M4A [cytosol]. Glucuronate transport in via proton symport Tolfenamic Acid M4A, no gene assigned.
- H+ [extracellular space] + N-(2-Methyl-3- Chloro-4-Hydroxyphenyl)-Anthranilic Acid [extracellular space] -> H+ [cytosol] + N-(2-Methyl-3- Chloro-4-Hydroxyphenyl)-Anthranilic Acid [cytosol]. Glucuronate transport in via proton symport N-(2-Methyl-3- Chloro-4-Hydroxyphenyl)-Anthranilic Acid, no gene assigned.
- H+ [extracellular space] + Tolfenamic Acid M5A [extracellular space] -> H+ [cytosol] + Tolfenamic Acid M5A [cytosol]. Glucuronate transport in via proton symport Tolfenamic Acid M5A, no gene assigned.
- H+ [extracellular space] + Tolfenamic Acid M5B [extracellular space] -> H+ [cytosol] + Tolfenamic Acid M5B [cytosol]. Glucuronate transport in via proton symport Tolfenamic Acid M5B, no gene assigned.
- H+ [extracellular space] + N-(2-Carboxy-3-Chlorophenyl)-Anthranilic Acid [extracellular space] -> H+ [cytosol] + N-(2-Carboxy-3-Chlorophenyl)-Anthranilic Acid [cytosol]. Glucuronate transport in via proton symport N-(2-Carboxy-3-Chlorophenyl)-Anthranilic Acid, no gene assigned.
- H+ [extracellular space] + N-(2-Methyl-3-Chloro-4-Metoxyphenyl)-Anthranilic Acid [extracellular space] -> H+ [cytosol] + N-(2-Methyl-3-Chloro-4-Metoxyphenyl)-Anthranilic Acid [cytosol]. Glucuronate transport in via proton symport N-(2-Methyl-3-Chloro-4-Metoxyphenyl)-Anthranilic Acid, no gene assigned.
- Tolfenamic Acid [cytosol] -> Tolfenamic Acid [extracellular space]. beta-glucuronidase reaction product export Tolfenamic Acid, no gene assigned.
- H+ [extracellular space] + Telmisartan Glucuronide [extracellular space] -> H+ [cytosol] + Telmisartan Glucuronide [cytosol]. Glucuronate transport in via proton symport Telmisartan Glucuronide, no gene assigned.
- Telmisartan [cytosol] -> Telmisartan [extracellular space]. beta-glucuronidase reaction product export Telmisartan, no gene assigned.
- thiomethyl-conjugate-acetaminophen [cytosol] -> thiomethyl-conjugate-acetaminophen [extracellular space]. beta-glucuronidase reaction product export thiomethyl-conjugate-acetaminophen, no gene assigned.
- H+ [extracellular space] + Tolcapone N-Acetyl Amino Glucuronide [extracellular space] -> H+ [cytosol] + Tolcapone N-Acetyl Amino Glucuronide [cytosol]. Glucuronate transport in via proton symport Tolcapone N-Acetyl Amino Glucuronide, no gene assigned.
- Tolcapone N-Acetyl Amino Metabolite [cytosol] -> Tolcapone N-Acetyl Amino Metabolite [extracellular space]. beta-glucuronidase reaction product export Tolcapone N-Acetyl Amino Metabolite, no gene assigned.
- H+ [extracellular space] + Tolcapone Amine Glucuronide [extracellular space] -> H+ [cytosol] + Tolcapone Amine Glucuronide [cytosol]. Glucuronate transport in via proton symport Tolcapone Amine Glucuronide, no gene assigned.
- Tolcapone Amine Derivative [cytosol] -> Tolcapone Amine Derivative [extracellular space]. beta-glucuronidase reaction product export Tolcapone Amine Derivative, no gene assigned.
- H+ [extracellular space] + Tolcapone 3-Beta-D-Glucuronide [extracellular space] -> H+ [cytosol] + Tolcapone 3-Beta-D-Glucuronide [cytosol]. Glucuronate transport in via proton symport Tolcapone 3-Beta-D-Glucuronide, no gene assigned.
- Tolcapone [cytosol] -> Tolcapone [extracellular space]. beta-glucuronidase reaction product export Tolcapone?è, no gene assigned.
- Tempol Hydroxylamine [cytosol] -> Tempol Hydroxylamine [extracellular space]. beta-glucuronidase reaction product export Tempol Hydroxylamine, no gene assigned.
- H+ [extracellular space] + Tempol 1-O-Glucuronide And 4-O-Glucoside [extracellular space] -> H+ [cytosol] + Tempol 1-O-Glucuronide And 4-O-Glucoside [cytosol]. Glucuronate transport in via proton symport Tempol 1-O-Glucuronide And 4-O-Glucoside, no gene assigned.
- H+ [extracellular space] + Tempol 4-O-Glucuronide [extracellular space] -> H+ [cytosol] + Tempol 4-O-Glucuronide [cytosol]. Glucuronate transport in via proton symport Tempol 4-O-Glucuronide, no gene assigned.
- Tempol 4-O-Glucoside [cytosol] -> Tempol 4-O-Glucoside [extracellular space]. beta-glucuronidase reaction product export Tempol 4-O-Glucoside, no gene assigned.
- Phosphoenolpyruvate [cytosol] + Trehalose [extracellular space] -> Pyruvate [cytosol] + alpha,alpha-Trehalose 6-phosphate [cytosol]. trehalose transport via PEP:Pyr PTS (EC 2.7.1.69), encoded by HMPREF1092_RS16865 and (HMPREF1092_RS00385 or HMPREF1092_RS11550) and unknown gene and HMPREF1092_RS16865.
- H+ [extracellular space] + L-tryptophan [extracellular space] <-> H+ [cytosol] + L-tryptophan [cytosol]. L-tryptophan reversible transport via proton symport, encoded by HMPREF1092_RS08730.
- H+ [extracellular space] + thiomethyl-sulphoxide-acetaminophen-glucuronide [extracellular space] -> H+ [cytosol] + thiomethyl-sulphoxide-acetaminophen-glucuronide [cytosol]. Glucuronate transport in via proton symport thiomethyl-sulphoxide-acetaminophen-glucuronide, no gene assigned.
- H+ [extracellular space] + L-tyrosine [extracellular space] <-> H+ [cytosol] + L-tyrosine [cytosol]. L-tyrosine reversible transport via proton symport, no gene assigned.
- H+ [extracellular space] + uracil [extracellular space] -> H+ [cytosol] + uracil [cytosol]. uracil transport in via proton symport, encoded by HMPREF1092_RS07585.
- Urea [extracellular space] <-> Urea [cytosol]. Urea Transport via Facilitate Diffusion, encoded by HMPREF1092_RS03095 or HMPREF1092_RS02270.
- H+ [extracellular space] + L-valine [extracellular space] <-> H+ [cytosol] + L-valine [cytosol]. L-valine reversible transport via proton symport, encoded by HMPREF1092_RS02005.
- H+ [extracellular space] + Xanthine [extracellular space] -> H+ [cytosol] + Xanthine [cytosol]. xanthine transport in via proton symport, encoded by HMPREF1092_RS01295.
- ATP [cytosol] + H2O [cytosol] + Zinc [extracellular space] -> ADP [cytosol] + H+ [cytosol] + phosphate [cytosol] + Zinc [cytosol]. zinc transport via ABC system (EC 3.6.3.5), encoded by HMPREF1092_RS07530 and HMPREF1092_RS07525 and HMPREF1092_RS09845.
- Chloride [extracellular space] <-> Chloride [cytosol]. Major Facilitator(MFS) TCDB:2.A.1.14.6, no gene assigned.
- 7-Aminoclonazepam [extracellular space] <-> 7-Aminoclonazepam [cytosol]. 7-Aminoclonazepam transport, reversible, hypothetical reaction, no gene assigned.
- 7-Amino Nitrozepam [extracellular space] <-> 7-Amino Nitrozepam [cytosol]. 7-Amino Nitrozepam transport, reversible, hypothetical reaction, no gene assigned.
- Clonazepam [extracellular space] <-> Clonazepam [cytosol]. Clonazepam transport, reversible, hypothetical reaction, no gene assigned.
- Nitrosochloramphenicol [extracellular space] <-> Nitrosochloramphenicol [cytosol]. Nitrosochloramphenicol transport, reversible, hypothetical reaction, no gene assigned.
- Nitrazepam, Benzalin, Neozepam [extracellular space] <-> Nitrazepam, Benzalin, Neozepam [cytosol]. Nitrazepam transport, reversible, hypothetical reaction, no gene assigned.
- Chloramphenicol [cytosol] -> Chloramphenicol [extracellular space]. beta-glucuronidase reaction product export Chloramphenicol, no gene assigned.
- Chloramphenicol [extracellular space] <-> Chloramphenicol [cytosol]. Chloramphenicol transport, reversible, hypothetical reaction, no gene assigned.
- ATP [cytosol] + Cu2+ [extracellular space] + H2O [cytosol] -> ADP [cytosol] + Cu2+ [cytosol] + H+ [cytosol] + phosphate [cytosol]. Copper transport via ABC system (EC 3.6.3.4), encoded by HMPREF1092_RS09955 or HMPREF1092_RS00980 or HMPREF1092_RS09825 or HMPREF1092_RS11200.
- ATP [cytosol] + Cu2+ [cytosol] + H2O [cytosol] -> ADP [cytosol] + Cu2+ [extracellular space] + H+ [cytosol] + phosphate [cytosol]. Copper export via ATPase (EC 3.6.3, 3.6.3.4), encoded by HMPREF1092_RS09825 or HMPREF1092_RS11200 or HMPREF1092_RS00980 or HMPREF1092_RS09955.
- ATP [cytosol] + H2O [cytosol] + potassium [extracellular space] -> ADP [cytosol] + H+ [extracellular space] + potassium [cytosol] + phosphate [cytosol]. H+/K+ Gastric/Non-Gastric P-ATPase And ABC ATPase (EC 3.6.3.10, 3.6.3.12), encoded by HMPREF1092_RS11445 or HMPREF1092_RS11450 or HMPREF1092_RS11440.
- potassium [extracellular space] <-> potassium [cytosol]. potassium transport via uniport reversible (facilitated diffusion), no gene assigned.
- H+ [extracellular space] + potassium [cytosol] -> H+ [cytosol] + potassium [extracellular space]. potassium proton antiporter irreversible, encoded by HMPREF1092_RS05615 or HMPREF1092_RS05620.
- H+ [extracellular space] + Hesperetin 3-O-Glucuronide (Aglycone Of Hesperidin) [extracellular space] -> H+ [cytosol] + Hesperetin 3-O-Glucuronide (Aglycone Of Hesperidin) [cytosol]. Glucuronate transport in via proton symport Hesperetin 3-O-Glucuronide (Aglycone Of Hesperidin), no gene assigned.
- Hesperetin 3-O-Glucuronide (Aglycone Of Hesperidin) [cytosol] -> Hesperetin 3-O-Glucuronide (Aglycone Of Hesperidin) [extracellular space]. beta-glucuronidase reaction product export Hesperetin 3-O-Glucuronide (Aglycone Of Hesperidin), no gene assigned.
- H+ [extracellular space] + Hesperetin 7-O-Glucuronide (Aglycone Of Hesperidin) [extracellular space] -> H+ [cytosol] + Hesperetin 7-O-Glucuronide (Aglycone Of Hesperidin) [cytosol]. Glucuronate transport in via proton symport Hesperetin 7-O-Glucuronide (Aglycone Of Hesperidin), no gene assigned.
- Hesperetin 7-O-Glucuronide (Aglycone Of Hesperidin) [cytosol] -> Hesperetin 7-O-Glucuronide (Aglycone Of Hesperidin) [extracellular space]. beta-glucuronidase reaction product export Hesperetin 7-O-Glucuronide (Aglycone Of Hesperidin), no gene assigned.
- ATP [cytosol] + H2O [cytosol] + magnesium [extracellular space] -> ADP [cytosol] + H+ [cytosol] + magnesium [cytosol] + phosphate [cytosol]. magnesium transport via ABC system (EC 3.6.3.2), no gene assigned.
- magnesium [cytosol] <-> magnesium [extracellular space]. magnesium transport in/out via permease (no H+), encoded by HMPREF1092_RS12050.
- ATP [cytosol] + H2O [cytosol] + D-ribose [cytosol] -> ADP [cytosol] + H+ [cytosol] + phosphate [cytosol] + D-ribose [extracellular space]. D-ribose transport out via ABC system, encoded by unknown gene and HMPREF1092_RS01130 and unknown genes.
- ATP [cytosol] + H2O [cytosol] + D-ribose [extracellular space] -> ADP [cytosol] + H+ [cytosol] + phosphate [cytosol] + D-ribose [cytosol]. D-ribose transport via ABC system (EC 3.6.3.17), encoded by unknown gene and HMPREF1092_RS01130 and unknown genes.
- H+ [extracellular space] + N-(2-Methyl-3-Chloro-5-Hydroxyphenyl)-Anthranilic Acid [extracellular space] -> H+ [cytosol] + N-(2-Methyl-3-Chloro-5-Hydroxyphenyl)-Anthranilic Acid [cytosol]. Glucuronate transport in via proton symport N-(2-Methyl-3-Chloro-5-Hydroxyphenyl)-Anthranilic Acid, no gene assigned.
- N-(2-Methyl-3-Chloro-5-Hydroxyphenyl)-Anthranilic Acid [cytosol] -> N-(2-Methyl-3-Chloro-5-Hydroxyphenyl)-Anthranilic Acid [extracellular space]. beta-glucuronidase reaction product export N-(2-Methyl-3-Chloro-5-Hydroxyphenyl)-Anthranilic Acid, no gene assigned.